Organism: Setaria viridis
Source: PlantRegMap
Method: promoter scan with the factor's binding motif, no further support

Genes with the motif in their promoter (165):
Sevir.2G323800 Sevir.5G123700 Sevir.6G221200 Sevir.1G070700 Sevir.3G023800 Sevir.3G199900 Sevir.3G030300 Sevir.6G145500 Sevir.5G405800 Sevir.4G142100 Sevir.9G510600 Sevir.6G024400 Sevir.3G323200 Sevir.2G312400 Sevir.8G140100 Sevir.9G012500 Sevir.3G114400 Sevir.4G057100 Sevir.3G279400 Sevir.3G341600 Sevir.5G193500 Sevir.1G242700 Sevir.9G464400 Sevir.2G045600 Sevir.8G217000
Sevir.8G185600 Sevir.3G056000 Sevir.2G252000 Sevir.1G307900 Sevir.5G259600 Sevir.9G248300 Sevir.1G368000 Sevir.7G197800 Sevir.3G087300 Sevir.1G060800 Sevir.2G106100 Sevir.3G387300 Sevir.9G010500 Sevir.1G339500 Sevir.5G221500 Sevir.8G254500 Sevir.5G241200 Sevir.4G150100 Sevir.1G308000 Sevir.3G238000 Sevir.8G056000 Sevir.8G027800 Sevir.6G001600 Sevir.1G351400 Sevir.4G019900
Sevir.2G286400 Sevir.9G057600 Sevir.3G276000 Sevir.1G083100 Sevir.5G182400 Sevir.5G090600 Sevir.2G070900 Sevir.1G033100 Sevir.9G505400 Sevir.1G091000 Sevir.1G077400 Sevir.9G202800 Sevir.9G511200 Sevir.7G233400 Sevir.9G309800 Sevir.6G009000 Sevir.2G196700 Sevir.2G374400 Sevir.2G023700 Sevir.3G128700 Sevir.3G403400 Sevir.8G248500 Sevir.2G456100 Sevir.8G020200 Sevir.5G090200
Sevir.9G131400 Sevir.6G152800 Sevir.6G018400 Sevir.4G018100 Sevir.8G046800 Sevir.4G209700 Sevir.9G407900 Sevir.4G004500 Sevir.2G104500 Sevir.6G117400 Sevir.1G371100 Sevir.9G234300 Sevir.5G380900 Sevir.4G053300 Sevir.7G297300 Sevir.4G191300 Sevir.4G238500 Sevir.9G195400 Sevir.1G127300 Sevir.8G004100 Sevir.8G047400 Sevir.8G027900 Sevir.6G124400 Sevir.6G222000 Sevir.3G331400
Sevir.7G279900 Sevir.3G158500 Sevir.3G417700 Sevir.5G426000 Sevir.1G167700 Sevir.7G326900 Sevir.4G130000 Sevir.3G419000 Sevir.3G124400 Sevir.5G130800 Sevir.6G187800 Sevir.1G357200 Sevir.3G372200 Sevir.6G215300 Sevir.2G087500 Sevir.7G154600 Sevir.2G272600 Sevir.1G004300 Sevir.8G254800 Sevir.9G070700 Sevir.7G329200 Sevir.9G555100 Sevir.3G322700 Sevir.7G308500 Sevir.9G317300
Sevir.9G023800 Sevir.5G182800 Sevir.9G206900 Sevir.8G193000 Sevir.3G090100 Sevir.7G273400 Sevir.5G449600 Sevir.3G337800 Sevir.3G387700 Sevir.2G275400 Sevir.4G082800 Sevir.7G182300 Sevir.3G400800 Sevir.6G121100 Sevir.5G090500 Sevir.4G076900 Sevir.1G009400 Sevir.2G402300 Sevir.4G101500 Sevir.6G039500 Sevir.7G276400 Sevir.9G149200 Sevir.9G185100 Sevir.3G202000 Sevir.7G057800
Sevir.9G165600 Sevir.9G057700 Sevir.1G068400 Sevir.3G326000 Sevir.5G273500 Sevir.8G019300 Sevir.4G227700 Sevir.5G161300 Sevir.2G100700 Sevir.5G206100 Sevir.4G082700 Sevir.4G196600 Sevir.5G166600 Sevir.2G084500 Sevir.3G324200

Regulon: Sevir.4G222400 targets
